Molybdopterin biosynthesis in Billgrantia tianxiuensis

Class: Cofactor biosynthesis. Proteins placed by automatic annotation (unreviewed entries).

Member: molybdopterin molybdotransferase (EC 2.10.1.1). Genes: EKK97_11805 (A0A6I6SNI3)
  adenylyl-molybdopterin + molybdate = Mo-molybdopterin + AMP + H(+) [RHEA:35047]
Member: GTP 3',8-cyclase (EC 4.1.99.22). Genes: moaA (EKK97_10590, A0A6I6SVJ0)
  GTP + AH2 + S-adenosyl-L-methionine = (8S)-3',8-cyclo-7,8-dihydroguanosine 5'-triphosphate + 5'-deoxyadenosine + L-methionine + A + H(+) [RHEA:49576]
Member: cyclic pyranopterin monophosphate synthase (EC 4.6.1.17). Genes: moaC (EKK97_10580, A0A6I6ST16)
  (8S)-3',8-cyclo-7,8-dihydroguanosine 5'-triphosphate = cyclic pyranopterin phosphate + diphosphate [RHEA:49580]
Other members. Genes: moaB (EKK97_01500, A0A6I6SLN6), moaB (EKK97_11810, A0A6I6SRA2)
